L-threonine biosynthesis in Trueperella bernardiae

Class: Amino-acid biosynthesis. Proteins placed by automatic annotation (unreviewed entries).

Sub-pathway: L-threonine from L-aspartate
Step 1 of 5: aspartate kinase (EC 2.7.2.4). Genes: ask (AQZ59_01636, A0A0W1KIE6)
  L-aspartate + ATP = 4-phospho-L-aspartate + ADP [RHEA:23776]
Step 2 of 5: aspartate-semialdehyde dehydrogenase (EC 1.2.1.11). Genes: asd (AQZ59_01635, A0A0W1KHS8)
  L-aspartate 4-semialdehyde + phosphate + NADP(+) = 4-phospho-L-aspartate + NADPH + H(+) [RHEA:24284]
Step 3 of 5: homoserine dehydrogenase (EC 1.1.1.3). Genes: hom (AQZ59_00874, A0A0W1KL33)
  L-homoserine + NAD(+) = L-aspartate 4-semialdehyde + NADH + H(+) [RHEA:15757]
  L-homoserine + NADP(+) = L-aspartate 4-semialdehyde + NADPH + H(+) [RHEA:15761]
Step 4 of 5: homoserine kinase (EC 2.7.1.39). Genes: thrB (AQZ59_00876, A0A0W1KK64)
  L-homoserine + ATP = O-phospho-L-homoserine + ADP + H(+) [RHEA:13985]
Step 5 of 5: threonine synthase (EC 4.2.3.1). Genes: thrC (AQZ59_00875, A0A0W1KK24)
  O-phospho-L-homoserine + H2O = L-threonine + phosphate [RHEA:10840]
